# Protein homeostasis > ubiquitin-proteasome system > ubiquitin-fold protein conjugation > Cullin-based ubiquitylation complexes > CUL3-BTB E3 ubiquitin ligase complexes > BTB/POZ substrate adaptor activities

Organism: Cucumis sativus
Source: MapMan bin assignment (MapMan store resource 536)

Protein homeostasis > ubiquitin-proteasome system > ubiquitin-fold protein conjugation > Cullin-based ubiquitylation complexes > CUL3-BTB E3 ubiquitin ligase complexes > BTB/POZ substrate adaptor activities > substate adaptor (NPH3) (2):
- csav3_4g009650
- csav3_7g007040

Protein homeostasis > ubiquitin-proteasome system > ubiquitin-fold protein conjugation > Cullin-based ubiquitylation complexes > CUL3-BTB E3 ubiquitin ligase complexes > BTB/POZ substrate adaptor activities > substrate adaptor (DOT3) (1):
- csav3_3g029930

Protein homeostasis > ubiquitin-proteasome system > ubiquitin-fold protein conjugation > Cullin-based ubiquitylation complexes > CUL3-BTB E3 ubiquitin ligase complexes > BTB/POZ substrate adaptor activities > substrate adaptor (SETH6) (1):
- csav3_7g028860

Protein homeostasis > ubiquitin-proteasome system > ubiquitin-fold protein conjugation > Cullin-based ubiquitylation complexes > CUL3-BTB E3 ubiquitin ligase complexes > BTB/POZ substrate adaptor activities > substate adaptor (LRB) (2):
- csav3_6g000990
- csav3_3g008330

Protein homeostasis > ubiquitin-proteasome system > ubiquitin-fold protein conjugation > Cullin-based ubiquitylation complexes > CUL3-BTB E3 ubiquitin ligase complexes > BTB/POZ substrate adaptor activities > substate adaptor (BT) (3):
- csav3_1g005240
- csav3_1g009120
- csav3_6g044040

Protein homeostasis > ubiquitin-proteasome system > ubiquitin-fold protein conjugation > Cullin-based ubiquitylation complexes > CUL3-BTB E3 ubiquitin ligase complexes > BTB/POZ substrate adaptor activities > substate adaptor (BPH1) (1):
csav3_5g017520

Protein homeostasis > ubiquitin-proteasome system > ubiquitin-fold protein conjugation > Cullin-based ubiquitylation complexes > CUL3-BTB E3 ubiquitin ligase complexes > BTB/POZ substrate adaptor activities > substrate adaptor (BPM) (3):
csav3_1g041850 csav3_4g011970 csav3_6g005440

Protein homeostasis > ubiquitin-proteasome system > ubiquitin-fold protein conjugation > Cullin-based ubiquitylation complexes > CUL3-BTB E3 ubiquitin ligase complexes > BTB/POZ substrate adaptor activities > substrate adaptor (AHT) (4):
- csav3_6g002140
- csav3_6g034410
- csav3_7g021390
- csav3_7g022150

Protein homeostasis > ubiquitin-proteasome system > ubiquitin-fold protein conjugation > Cullin-based ubiquitylation complexes > CUL3-BTB E3 ubiquitin ligase complexes > BTB/POZ substrate adaptor activities > substrate adaptor (NPY) (3):
csav3_2g032490, csav3_4g000400, csav3_6g044020

Protein homeostasis > ubiquitin-proteasome system > ubiquitin-fold protein conjugation > Cullin-based ubiquitylation complexes > CUL3-BTB E3 ubiquitin ligase complexes > BTB/POZ substrate adaptor activities > substrate adaptor (NCL/NCH) (1):
csav3_2g016510

Identifier: 19.2.2.8.2.2
Parent bin: Protein homeostasis > ubiquitin-proteasome system > ubiquitin-fold protein conjugation > Cullin-based ubiquitylation complexes > CUL3-BTB E3 ubiquitin ligase complexes
Child terms with annotated genes: Protein homeostasis > ubiquitin-proteasome system > ubiquitin-fold protein conjugation > Cullin-based ubiquitylation complexes > CUL3-BTB E3 ubiquitin ligase complexes > BTB/POZ substrate adaptor activities > substate adaptor (NPH3) (2); Protein homeostasis > ubiquitin-proteasome system > ubiquitin-fold protein conjugation > Cullin-based ubiquitylation complexes > CUL3-BTB E3 ubiquitin ligase complexes > BTB/POZ substrate adaptor activities > substrate adaptor (DOT3) (1); Protein homeostasis > ubiquitin-proteasome system > ubiquitin-fold protein conjugation > Cullin-based ubiquitylation complexes > CUL3-BTB E3 ubiquitin ligase complexes > BTB/POZ substrate adaptor activities > substrate adaptor (SETH6) (1); Protein homeostasis > ubiquitin-proteasome system > ubiquitin-fold protein conjugation > Cullin-based ubiquitylation complexes > CUL3-BTB E3 ubiquitin ligase complexes > BTB/POZ substrate adaptor activities > substate adaptor (LRB) (2); Protein homeostasis > ubiquitin-proteasome system > ubiquitin-fold protein conjugation > Cullin-based ubiquitylation complexes > CUL3-BTB E3 ubiquitin ligase complexes > BTB/POZ substrate adaptor activities > substate adaptor (BT) (3); Protein homeostasis > ubiquitin-proteasome system > ubiquitin-fold protein conjugation > Cullin-based ubiquitylation complexes > CUL3-BTB E3 ubiquitin ligase complexes > BTB/POZ substrate adaptor activities > substate adaptor (BPH1) (1); Protein homeostasis > ubiquitin-proteasome system > ubiquitin-fold protein conjugation > Cullin-based ubiquitylation complexes > CUL3-BTB E3 ubiquitin ligase complexes > BTB/POZ substrate adaptor activities > substrate adaptor (BPM) (3); Protein homeostasis > ubiquitin-proteasome system > ubiquitin-fold protein conjugation > Cullin-based ubiquitylation complexes > CUL3-BTB E3 ubiquitin ligase complexes > BTB/POZ substrate adaptor activities > substrate adaptor (AHT) (4); Protein homeostasis > ubiquitin-proteasome system > ubiquitin-fold protein conjugation > Cullin-based ubiquitylation complexes > CUL3-BTB E3 ubiquitin ligase complexes > BTB/POZ substrate adaptor activities > substrate adaptor (NPY) (3); Protein homeostasis > ubiquitin-proteasome system > ubiquitin-fold protein conjugation > Cullin-based ubiquitylation complexes > CUL3-BTB E3 ubiquitin ligase complexes > BTB/POZ substrate adaptor activities > substrate adaptor (NCL/NCH) (1)
